Organism: Iamia majanohamensis DSM 19957, genome GCF_028532485.1 (Actinomycetota); 5 of 5 orthologous groups of one pathway present.

- DeoD, Purine-nucleoside phosphorylase (COG0813; EC 2.4.2.1): PO878_RS12285 (WP_272734803.1, 236 aa)
- XapA, Purine nucleoside phosphorylase (COG0005; EC 2.4.2.1): PO878_RS15715 (WP_272735474.1, 274 aa)
- Apt, Adenine/guanine phosphoribosyltransferases (COG0503; EC 2.4.2.7): PO878_RS09660 (WP_272738504.1, 183 aa)
- HptA, Hypoxanthine-guanine phosphoribosyltransferase (COG0634; EC 2.4.2.8): PO878_RS18405 (WP_272735997.1, 184 aa)
- Hpt1, Hypoxanthine phosphoribosyltransferase (COG2236; EC  2.4.2.8;EC 2.4.2.22): PO878_RS02850 (WP_272737181.1, 171 aa)

Pathway or system: Purine salvage.
